# Tryptophan metabolism - Paraconexibacter sp. AEG42_29
KEGG pathway parq00380
Organism: Paraconexibacter sp. AEG42_29 (Prokaryotes > Bacteria > Actinomycetota > Paraconexibacter)
Genes are placed on KEGG's reference pathway by orthology. The organism may not use every step.
Only part of this genome's gene assignments is listed here.
Class: Metabolism > Amino acid metabolism

Reactions:
  3-Hydroxyanthranilate => Cinnavalininate. 2 3-Hydroxyanthranilate + 4 Oxygen <=> Cinnavalininate + 2 Superoxide + 2 Hydrogen peroxide + 2 H+ (R02670, EC 1.11.1.21, 1.11.1.6). Catalysed by catalase: DSM112329_00939; catalase-peroxidase: katG (DSM112329_04165).
  Indole-3-acetaldehyde => Indole-3-acetate. Indole-3-acetaldehyde + NAD+ + H2O <=> Indole-3-acetate + NADH + H+ (R02678, EC 1.2.1.3). Catalysed by aldehyde dehydrogenase (NAD+): ald_2 (DSM112329_00932).
  (Indol-3-yl)acetamide => Indole-3-acetate. (Indol-3-yl)acetamide + H2O <=> Indole-3-acetate + Ammonia (R03096, EC 3.5.1.4). Catalysed by amidase: amiA2 (DSM112329_01334), amiB2 (DSM112329_01806), nylA_1 (DSM112329_04854), nylA_2 (DSM112329_05197).
  3-Hydroxykynurenamine => 4,8-Dihydroxyquinoline. 3-Hydroxykynurenamine + Oxygen <=> 4,8-Dihydroxyquinoline + Ammonia + Hydrogen peroxide (R04907, EC 1.4.3.4). Catalysed by monoamine oxidase: DSM112329_00421.
  Glutaryl-CoA => Crotonoyl-CoA. Glutaryl-CoA + Electron-transferring flavoprotein <=> Crotonoyl-CoA + Reduced electron-transferring flavoprotein + CO2 (R02488, EC 1.3.8.6). Catalysed by glutaryl-CoA dehydrogenase: acdA_8 (DSM112329_05372).
  Crotonoyl-CoA => (S)-3-Hydroxybutanoyl-CoA. (S)-3-Hydroxybutanoyl-CoA <=> Crotonoyl-CoA + H2O (R03026, EC 4.2.1.17). Catalysed by 3-hydroxyacyl-CoA dehydrogenase / enoyl-CoA hydratase / 3-hydroxybutyryl-CoA epimerase: fadJ_1 (DSM112329_01213).
  (S)-3-Hydroxybutanoyl-CoA => Acetoacetyl-CoA. (S)-3-Hydroxybutanoyl-CoA + NAD+ <=> Acetoacetyl-CoA + NADH + H+ (R01975, EC 1.1.1.35). Catalysed by 3-hydroxyacyl-CoA dehydrogenase / enoyl-CoA hydratase / 3-hydroxybutyryl-CoA epimerase: fadJ_1.
  Acetoacetyl-CoA => Acetyl-CoA. 2 Acetyl-CoA <=> CoA + Acetoacetyl-CoA (R00238, EC 2.3.1.9). Catalysed by acetyl-CoA C-acetyltransferase: fadA_1 (DSM112329_00867).
  5-Hydroxykynurenamine => 4,6-Dihydroxyquinoline. 5-Hydroxykynurenamine + H2O + Oxygen <=> 4,6-Dihydroxyquinoline + Ammonia + Hydrogen peroxide + H2O (R04908, EC 1.4.3.4). Catalysed by monoamine oxidase: DSM112329_00421.
  Serotonin => 5-Hydroxyindoleacetaldehyde. Serotonin + H2O + Oxygen <=> 5-Hydroxyindoleacetaldehyde + Ammonia + Hydrogen peroxide (R02908, EC 1.4.3.4). Catalysed by monoamine oxidase: DSM112329_00421.
  5-Hydroxyindoleacetaldehyde => 5-Hydroxyindoleacetate. 5-Hydroxyindoleacetaldehyde + NAD+ + H2O <=> 5-Hydroxyindoleacetate + H+ + NADH (R04903, EC 1.2.1.3). Catalysed by aldehyde dehydrogenase (NAD+): ald_2.
  Tryptamine => Indole-3-acetaldehyde. Tryptamine + H2O + Oxygen <=> Indole-3-acetaldehyde + Ammonia + Hydrogen peroxide (R02173, EC 1.4.3.4). Catalysed by monoamine oxidase: DSM112329_00421.
